Murein Biosynthesis in Shewanella psychrophila WP2
Subsystem of EMBL GEMs Shewanella psychrophila WP2, a genome-scale metabolic model of Shewanella psychrophila WP2. It holds 12 reactions and 8 genes.
The model file names no subsystems; reactions are grouped by the subsystem or pathway that their identifiers have in BiGG, VMH, KEGG or MetaCyc, so a group may be only a fragment of its pathway.

- N-Acetyl-D-mannosamine + H2O + Phosphoenolpyruvate => N-Acetylneuraminate + Phosphate in the cytosol. N-Acetylneuraminate pyruvate-lyase (EC 2.5.1.56), encoded by WP_077753834.1.
- H2O + Two linked disacharide pentapeptide and tripeptide murein units (uncrosslinked, middle of chain) => D-Alanine + Two linked disacharide tetrapeptide and tripeptide murein units (uncrosslinked, middle of chain) in the periplasm. Murein D,D-carboxypeptidase (murein5p3p) (periplasm) (EC 3.4.16.4), encoded by WP_077751359.1 or WP_077754379.1.
- 2 Undecaprenyl-diphospho-N-acetylmuramoyl-(N-acetylglucosamine)-L-ala-D-glu-meso-2,6-diaminopimeloyl-D-ala-D-ala [cytosol] => 2 H+ [cytosol] + 2 Undecaprenyl diphosphate [cytosol] + Two linked disacharide pentapeptide murein units (uncrosslinked, middle of chain) [periplasm]. Murein polymerizing transglycosylase, encoded by WP_077754895.1 or WP_077755270.1 or (WP_077752697.1 and WP_077754895.1) or (WP_077752697.1 and WP_077755270.1).
- Two linked disacharide pentapeptide murein units (uncrosslinked, middle of chain) => D-Alanine + Two disacharide linked murein units, pentapeptide crosslinked tetrapeptide (A2pm->D-ala) (middle of chain) in the periplasm. Murein crosslinking transpeptidase 1A:(A2pm->D-ala) (periplasm), encoded by WP_077753463.1 or WP_077754375.1 or WP_077754895.1 or WP_077755270.1.
- H2O + Two disacharide linked murein units, pentapeptide crosslinked tetrapeptide (A2pm->D-ala) (middle of chain) => D-Alanine + Two disacharide linked murein units, tetrapeptide corsslinked tetrapeptide (A2pm->D-ala) (middle of chain) in the periplasm. Murein D,D-carboxypeptidase (murein5px4p) (periplasm) (EC 3.4.16.4), encoded by WP_077751359.1 or WP_077754379.1.
- Two linked disacharide pentapeptide murein units (uncrosslinked, middle of chain) => D-Alanyl-D-alanine + Two disacharide linked murein units, pentapeptide corsslinked tripeptide (A2pm->A2pm) (middle of chain) in the periplasm. Murein crosslinking transpeptidase 1B:(A2pm->A2pm) (periplasm), encoded by WP_077754895.1 or WP_077755270.1.
- H2O + Two disacharide linked murein units, pentapeptide corsslinked tripeptide (A2pm->A2pm) (middle of chain) => D-Alanyl-D-alanine + Two disacharide linked murein units, tripeptide crosslinked tripeptide (A2pm->A2pm) (middle of chain) in the periplasm. Murein L,D-carboxypeptidase (murein5px3p) (periplasm) (EC 3.4.17.13), no gene assigned.
- H2O + Two linked disacharide pentapeptide murein units (uncrosslinked, middle of chain) => D-Alanine + Two linked disacharide pentapeptide and tetrapeptide murein units (uncrosslinked, middle of chain) in the periplasm. Murein D,D-carboxypeptidase (murein5p5p) (periplasm) (EC 3.4.16.4), encoded by WP_077751359.1 or WP_077754379.1.
- H2O + Two linked disacharide pentapeptide and tetrapeptide murein units (uncrosslinked, middle of chain) => D-Alanine + Two linked disacharide tetrapeptide murein units (uncrosslinked, middle of chain) in the periplasm. Murein D,D-carboxypeptidase (murein5p4p) (periplasm) (EC 3.4.16.4), encoded by WP_077751359.1 or WP_077754379.1.
- Undecaprenyl-diphospho-N-acetylmuramoyl-(N-acetylglucosamine)-L-ala-D-glu-meso-2,6-diaminopimeloyl-D-ala-D-ala [cytosol] + Two linked disacharide pentapeptide murein units (uncrosslinked, middle of chain) [periplasm] => H+ [cytosol] + Undecaprenyl diphosphate [cytosol] + Three linked disacharide pentapeptide murein units (uncrosslinked, middle of chain) [periplasm]. Murein polymerizing transglycosylase 2 (three linked units), encoded by WP_077754895.1 or WP_077755270.1 or (WP_077752697.1 and WP_077754895.1) or (WP_077752697.1 and WP_077755270.1).
- Three linked disacharide pentapeptide murein units (uncrosslinked, middle of chain) => 2 D-Alanine + Three disacharide linked murein units (pentapeptide crosslinked tetrapeptide (A2pm->D-ala) tetrapeptide corsslinked tetrapeptide (A2pm->D-ala)) (middle of chain) in the periplasm. Murein crosslinking transpeptidase 1A:(A2pm->D-ala) (periplasm), encoded by WP_077753463.1 or WP_077754375.1 or WP_077754895.1 or WP_077755270.1.
- H2O + Three disacharide linked murein units (pentapeptide crosslinked tetrapeptide (A2pm->D-ala) tetrapeptide corsslinked tetrapeptide (A2pm->D-ala)) (middle of chain) => D-Alanine + Three disacharide linked murein units (tetrapeptide crosslinked tetrapeptide (A2pm->D-ala) & tetrapeptide corsslinked tetrapeptide (A2pm->D-ala)) (middle of chain) in the periplasm. Murein D,D-carboxypeptidase (murein5px4px4p) (periplasm) (EC 3.4.16.4), encoded by WP_077751359.1 or WP_077754379.1.